Organism: Lupinus albus
Source: MapMan bin assignment (PLAZA 5.0)

Genes assigned to this bin (1):
- Lalb_Chr21g0309561

MapMan bin: Phytohormone action > cytokinin > perception and signal transduction > signalling pathway activator (CKI1)
Identifier: 11.4.2.3
Parent bin: Phytohormone action > cytokinin > perception and signal transduction
